MapMan bin: Protein modification > phosphorylation > CAMK protein kinase superfamily > SNF1-related protein kinase (SnRK2)
Species: Actinidia chinensis
Database: MapMan bin assignment (PLAZA 5.0)
Identifier: 18.4.5.2
Parent bin: Protein modification > phosphorylation > CAMK protein kinase superfamily

Genes assigned to this bin (6):
- Actinidia25915
- Actinidia19994
- Actinidia12067
- Actinidia12975
- Actinidia27728
- Actinidia28849
